A KEGG organism pathway
Organism: Poecilia formosa (Amazon molly) (Eukaryotes > Animals > Fishes > other Teleostei)
Projected from a reference pathway through KEGG orthologs, so not all of it need apply to this organism.

Interactions and regulation (reference wiring, genes placed by orthology)
- Key: -> activation, -| inhibition, => induced expression, =| repressed expression, --- binding, -+- dissociation, ..> indirect effect, -/- lost interaction, ... state change.
- csnk1e/103143618 [CSNK1E] ... csnk1e/103143618 [CSNK1E]
- csnk1e/103143618 [CSNK1E] ... csnk1e/103143618 [CSNK1E]
- csnk1e/103143618 [CSNK1E] -| the complex of bmal1a/103151513 [ARNTL] + clocka/clockb
- the complex of bmal1a/103151513 [ARNTL] + clocka/clockb => dbpb group (dbpb, dbpa, hlfa, hlfb)
- dbpb group => clocka/clockb; bmal1a/103151513 [ARNTL]

Genes
- clocka (103137111): circadian locomoter output cycles protein kaput isoform X1 [K02223; EC 2.3.1.48]
- clockb (103137774): circadian locomoter output cycles protein kaput-like isoform X1 [K02223; EC 2.3.1.48]
- bmal1a (103142475): aryl hydrocarbon receptor nuclear translocator-like protein 1 [K02296]
- 103151513: aryl hydrocarbon receptor nuclear translocator-like protein 2 [K02296]
- gsk3ba (103129498): glycogen synthase kinase-3 beta isoform X2 [K03083; EC 2.7.11.26]
- csnk1e (103129173): casein kinase I-like isoform X1 [K08960; EC 2.7.11.1]
- 103143618: casein kinase I [K08960; EC 2.7.11.1]
- dbpb (103136667): D site-binding protein [K09057]
- dbpa (103146430): hepatic leukemia factor-like [K09057]
- hlfa (103146894): hepatic leukemia factor [K09057]
- hlfb (103147070): hepatic leukemia factor-like isoform X1 [K09057]
- atxn2 (103141770): ataxin-2 isoform X2 [K23625]
- atxn2l (103152349): ataxin-2-like protein isoform X1 [K23625]
- lsm12b (103151475): protein LSM12 [K23643]

The pathway described above: Circadian rhythm - fly - Poecilia formosa (Amazon molly)
KEGG pathway pfor04711
Class: Organismal Systems > Environmental adaptation
